Organism: Allium sativum
Source: MapMan bin assignment (PLAZA 5.0)

(MT) plus-end-tracking (7):
Asa2G00848, Asa2G01808, Asa2G04750, Asa4G00733, Asa4G01916, Asa6G03286, Asa8G02849

Factor (6):
Asa7G00857, Asa2G06412, Asa8G05020, Asa3G04215, Asa0G03499, Asa3G00970

Growth pause state regulator (1):
Asa5G01956

Cortical (9):
Asa5G01485, Asa3G02294, Asa8G01326, Asa2G00572, Asa7G06948, Asa4G02822, Asa0G05801, Asa7G07132, Asa5G06124

MapMan bin: Cytoskeleton organisation > microtubular network > microtubule dynamics
Identifier: 20.1.5
Parent bin: Cytoskeleton organisation > microtubular network
Child terms with annotated genes: Cytoskeleton organisation > microtubular network > microtubule dynamics > microtubule (MT) plus-end-tracking (7); Cytoskeleton organisation > microtubular network > microtubule dynamics > microtubule-stabilizing factor (WDL) (6); Cytoskeleton organisation > microtubular network > microtubule dynamics > microtubule growth pause state regulator (SPR2) (1); Cytoskeleton organisation > microtubular network > microtubule dynamics > cortical microtubule organisation (9)
